Triacylglycerol biosynthesis in Streptomyces chartreusis NRRL 3882

Class: Glycerolipid metabolism. Proteins placed by automatic annotation (unreviewed entries).

Member: diacylglycerol O-acyltransferase (EC 2.3.1.20). Genes: tgs1 (SCNRRL3882_0919, A0A2N9B290)
  an acyl-CoA + a 1,2-diacyl-sn-glycerol = a triacyl-sn-glycerol + CoA [RHEA:10868]
